# Butanoate metabolism - Leptospira interrogans serovar Copenhageni
KEGG pathway lic00650
Organism: Leptospira interrogans serovar Copenhageni (Prokaryotes > Bacteria > Spirochaetota > Leptospira)
The steps and any description are KEGG's general ones. This genome's genes are matched to them by orthology.
Class: Metabolism > Carbohydrate metabolism

## Reactions
  Acetyl-CoA <=> Acetoacetyl-CoA. 2 Acetyl-CoA <=> CoA + Acetoacetyl-CoA (R00238, EC 2.3.1.9). Catalysed by acetyl-CoA C-acetyltransferase: LIC_10974, LIC_13301.
  (S)-3-Hydroxy-3-methylglutaryl-CoA => Acetoacetate + Acetyl-CoA. (S)-3-Hydroxy-3-methylglutaryl-CoA <=> Acetyl-CoA + Acetoacetate (R01360, EC 4.1.3.4). Catalysed by hydroxymethylglutaryl-CoA lyase: LIC_12782.
  Acetoacetate => Acetoacetyl-CoA. ATP + Acetoacetate + CoA <=> AMP + Diphosphate + Acetoacetyl-CoA (R01357, EC 6.2.1.16). Catalysed by acetoacetyl-CoA synthetase: LIC_12516.
  Succinate <=> Fumarate. Quinone + Succinate <=> Hydroquinone + Fumarate (R02164, EC 1.3.5.1). Catalysed by succinate dehydrogenase flavoprotein subunit: sdhA (LIC_12002); succinate dehydrogenase iron-sulfur subunit: sdhB (LIC_12003); succinate dehydrogenase cytochrome b subunit: sdhC (LIC_12001).
  Pyruvate => (S)-2-Acetolactate. (S)-2-Acetolactate + CO2 <=> 2 Pyruvate (R00226, EC 2.2.1.6). Catalysed by acetolactate synthase I/II/III large subunit: LIC_11409, ilvB (LIC_12764); acetolactate synthase I/III small subunit: ilvH (LIC_11410).
  Crotonoyl-CoA <=> (S)-3-Hydroxybutanoyl-CoA. (S)-3-Hydroxybutanoyl-CoA <=> Crotonoyl-CoA + H2O (R03026, EC 4.2.1.150). Catalysed by short-chain-enoyl-CoA hydratase: crt (LIC_12495).
  (R)-3-Hydroxybutanoyl-CoA <=> Crotonoyl-CoA. (R)-3-Hydroxybutanoyl-CoA <=> Crotonoyl-CoA + H2O (R03027, EC 4.2.1.55). Catalysed by 3-hydroxybutyryl-CoA dehydratase: LIC_13280.
  (R)-3-Hydroxybutanoyl-CoA <=> Poly-beta-hydroxybutyrate. n (R)-3-Hydroxybutanoyl-CoA <=> Poly-beta-hydroxybutyrate + n CoA (R04254, EC 2.3.1.304). Catalysed by poly[(R)-3-hydroxyalkanoate] polymerase subunit PhaC: LIC_10546.
  4-Hydroxybutanoic acid <=> 4-Hydroxybutyryl-CoA. 4-Hydroxybutanoic acid + Acetyl-CoA <=> 4-Hydroxybutyryl-CoA + Acetate (R05336, EC 2.8.3.-). Catalysed by 4-hydroxybutyrate CoA-transferase: LIC_20195.

## Compounds on the reference map, across all species
Pyruvate; Acetyl-CoA; L-Glutamate; 2-Oxoglutarate; Succinate; Succinyl-CoA; Fumarate; Methanol; Butanoyl-CoA; Acetoacetate; Acetone; Succinate semialdehyde; Butanoic acid; Acetoacetyl-CoA; 4-Aminobutanoate; (S)-3-Hydroxy-3-methylglutaryl-CoA; (R)-Malate; Diacetyl; (R)-Acetoin; Crotonoyl-CoA; 4-Hydroxybutanoic acid; (R)-3-Hydroxybutanoate; (S)-3-Hydroxybutanoyl-CoA; Maleic acid; Butanal; (S)-Acetoin; Propan-2-ol; Vinylacetyl-CoA; Glutaconyl-1-CoA; Butanoylphosphate; 2-Hydroxyglutarate; (R,R)-Butane-2,3-diol; (S,S)-Butane-2,3-diol; 2-Hydroxyglutaryl-CoA; (R)-3-Hydroxybutanoyl-CoA; (R)-3-((R)-3-Hydroxybutanoyloxy)butanoate; (S)-2-Acetolactate; 1-Butanol; Poly-beta-hydroxybutyrate; 3-Butynoate; 3-Butyn-1-al; 3-Butyn-1-ol; 4-Hydroxybutyryl-CoA; Methyl acetate; meso-2,3-Butanediol; Propane; Butane

## Related pathways
  Glycolysis / Gluconeogenesis; Citrate cycle (TCA cycle); Alanine, aspartate and glutamate metabolism; Arginine and proline metabolism; Pyruvate metabolism; Vitamin B6 metabolism
